1-phosphatidylinositol 4,5-bisphosphate phosphodiesterase gamma_1 (1-phosphatidylinositol 4,5-bisphosphate phosphodiesterase gamma-1, Plcg1, UniProt P10686)

Organism: Rattus norvegicus
EC: 3.1.4.11

Regulation
1-phosphatidylinositol 4,5-bisphosphate phosphodiesterase gamma_1 activates (+) phosphatidylinositol 4,5-diphosphate

Function
Mediates the production of the second messenger molecules diacylglycerol (DAG) and inositol 1,4,5-trisphosphate (IP3). Plays an important role in the regulation of intracellular signaling cascades. Becomes activated in response to ligand-mediated activation of receptor-type tyrosine kinases, such as PDGFRA, PDGFRB, FGFR1, FGFR2, FGFR3 and FGFR4. Plays a role in actin reorganization and cell migration (By similarity).